Polycyclic aromatic hydrocarbon degradation - Pseudomonas azerbaijanorientalis
KEGG pathway paze00624
Organism: Pseudomonas azerbaijanorientalis (Prokaryotes > Bacteria > other Gammaproteobacteria > Pseudomonas)
The steps and any description are KEGG's general ones. This genome's genes are matched to them by orthology.
Class: Metabolism > Xenobiotics biodegradation and metabolism

Reactions
3,4-Dihydroxybenzoate => 3-Carboxy-cis,cis-muconate. 3,4-Dihydroxybenzoate + Oxygen <=> 3-Carboxy-cis,cis-muconate (R01631, EC 1.13.11.3). Catalysed by protocatechuate 3,4-dioxygenase, alpha subunit: pcaG (KSS91_06905); protocatechuate 3,4-dioxygenase, beta subunit: pcaH (KSS91_06900).
Salicylate => Catechol. Salicylate + Oxygen + NADH + H+ <=> Catechol + CO2 + NAD+ + H2O (R00818, EC 1.14.13.1). Catalysed by salicylate hydroxylase: salA (KSS91_14745).
1-Hydroxy-2-naphthoate <=> Naphthalene-1,2-diol. 1-Hydroxy-2-naphthoate + NADH + H+ + Oxygen <=> Naphthalene-1,2-diol + CO2 + NAD+ + H2O (R05632, EC 1.14.13.1). Catalysed by salicylate hydroxylase: salA.
